geraniol and geranial biosynthesis

Organism: Trifolium pratense
Source: RedcloverCyc enzyme list, placed on PMN pathways by enzyme name (computationally predicted pathway/genome database)

Identifier: PWY-5829
Synonyms: citral biosynthesis
Pathway class: Monoterpenoid Biosynthesis
Linked pathways: geraniol -> geranyl acetate biosynthesis; geranyl diphosphate -> geranyl diphosphate biosynthesis
Expected taxonomic range: Viridiplantae
Expected taxonomic range: Viridiplantae
References: PMID 17683737, 15184006, 15680986, 20438135, 12481088, 17187833, 17230350, 14657409, 15680985, 16150417, 17592476

Summary (from the reference record of this pathway):
Natural essential oils contain monoterpenes as one of their major constituents. The oil accumulates in glands found in leaves, petals and trichomes, and geraniol is an acyclic monoterpene alcohol that is found in the essential oils of Cymbopogon citratus lemon grass [PMID 17230350], Zingiber officinale ginger [PMID 11743782] and Ocimum basilicum basil [PMID 14657409]. It is also emitted from flowers of many plant species with an intense rose scent. In the camphor tree Cinnamomum tenuipile the leaves accumulate almost 86-98% geraniol in their essential oil [PMID 15680985]. geraniol decreases the acitivity of a key polyamine biosynthesis enzyme, ornithine decarboxylase which is enhanced during cancer growth. The antiproliferative properties of geraniol are based on its inhibitory effect on polyamine metabolism. The oxidation products of geraniol, geranial and neral are often found together,this mixture is also called citral which imparts the characteristic 'lemon' flavor to the oils. Citral is a valuable flavor and scent regent used extensively in food and perfume industry [PMID 16150417], geraniol is also the key precursor of nerol, citronellol and their esters. Many plant enzymes that participate in the biosynthetic pathways of oil compounds have been characterized. geraniol is synthesized from geranyl diphosphate and geraniol synthase (GES) enzyme catalyzing this conversion has been isolated from many species. The flavor and aroma of Solanum lycopersicum has been modified by metabolic engineering of the basil GES gene under the control of the tomato ripening specific polygalactouronase promoter and successfully increased the monoterpene content [PMID 17592476].

Reactions in order:
1. geranyl diphosphate + H2O => geraniol + diphosphate (EC 4.2.3.-; RXN-8618)
   enzyme: geraniol synthase, encoded by TP57577_TGAC_V2_GENE30796, TP57577_TGAC_V2_GENE30799, TP57577_TGAC_V2_GENE30802, TP57577_TGAC_V2_GENE8343, TP57577_TGAC_V2_GENE8338, TP57577_TGAC_V2_GENE18072, TP57577_TGAC_V2_GENE30792
2. NADP+ + geraniol => H+ + NADPH + geranial (EC 1.1.1.183; GERANIOL-DEHYDROGENASE-RXN)
   enzyme: geraniol dehydrogenase, encoded by TP57577_TGAC_V2_GENE9508
3. geranial <=> neral (RXN-9193; spontaneous)

Genes (8): TP57577_TGAC_V2_GENE30796, TP57577_TGAC_V2_GENE30799, TP57577_TGAC_V2_GENE30802, TP57577_TGAC_V2_GENE8343, TP57577_TGAC_V2_GENE8338, TP57577_TGAC_V2_GENE18072, TP57577_TGAC_V2_GENE30792, TP57577_TGAC_V2_GENE9508
